Traes_2BL_9CD6E043A targets (part 2 of 14)
Triticum aestivum, PlantRegMap

Genes with the motif in their promoter, continued:
TRAES3BF086900020CFD_g, TRAES3BF072400140CFD_g, TRAES3BF012500040CFD_g, Traes_5AS_EEC3B4236, Traes_2AL_3C8937938, Traes_1BS_7D76D695B, Traes_2AL_F4032DD1E1, Traes_7DL_2D8356B05, Traes_1BL_2B341FF22, Traes_4AL_CAC1BA8FF, Traes_3B_EC28C5786, TRAES3BF072300120CFD_g, Traes_2DL_97C84F6D5, Traes_7BL_D0C698467, Traes_2BL_22F5E46DC, TRAES3BF012500100CFD_g, Traes_3AL_113B40097, EPlTAEG00000000713, Traes_4AL_D173BC8C9, Traes_2BL_AE397F2E6, TRAES3BF082000030CFD_g, Traes_7AS_451074912, TRAES3BF117700040CFD_g, Traes_5AL_DF832FC5A, Traes_4DS_409CDCAEB,
Traes_6DL_901793D6D, TRAES3BF001600010CFD_g, Traes_7DS_677D1DF9F, Traes_7DL_717D95117, Traes_4DS_09DE05246, Traes_5BL_5FEF74B20, Traes_3DL_2934DAF4C, Traes_2DS_C8CA39D44, Traes_4AL_51F69C27C, Traes_2DL_FB8317C8D, TRAES3BF067800210CFD_g, TRAES3BF072300020CFD_g, Traes_6AL_7129D6A64, Traes_6AL_F08685AC5, Traes_4BL_DA7D30615, Traes_4AS_90997A3D7, TRAES3BF009500090CFD_g, Traes_1DL_E61F08FB6, Traes_5BS_C731E0F53, Traes_2AS_E2A0A6F1B, Traes_1DL_E48CEAFD1, Traes_2DL_3044893D1, TRAES3BF128500160CFD_g, Traes_4DS_1A67E8B86, Traes_4DL_8CE055F15,
Traes_2AL_CEBFD1294, Traes_5BS_E5052E9021, Traes_5DL_730EE3053, Traes_2DL_96CDCFCC2, Traes_2DS_5A8D0F48E, Traes_1DS_4CDE6F089, Traes_2BS_2C02AF687, Traes_1DS_7E463CA78, Traes_6AL_4ACB2738B, Traes_5AL_C3CBFFB8D, Traes_5DL_EC0A8E029, Traes_4DL_769E43BEC, TRAES3BF030400040CFD_g, Traes_4AS_E762593AD1, Traes_7DL_70C90198F, Traes_3AS_F0DA553C2, Traes_4BS_B30C03EC6, Traes_7DL_C56A14F8D, Traes_7DL_6A4E4A8F2, Traes_5BS_4B7CBAE3F, TRAES3BF026200090CFD_g, Traes_4DS_20B446B15, TRAES3BF039800020CFD_g, Traes_3AL_0A7CF05D0, Traes_2BL_5F56B7DAC,
Traes_2AS_0A9821B27, Traes_4DS_8CDF24CEF, Traes_6DS_795547EE2, Traes_7DS_51EB1BAFF, Traes_6BL_1EA20D10A, Traes_5BL_85F5EFAC3, Traes_5DL_20877B6EA, Traes_2DS_E1537CBD1, Traes_5BL_0B967B6A3, TRAES3BF152900030CFD_g, EPlTAEG00000008055, Traes_4BS_0C6E2EE72, TRAES3BF179600010CFD_g, TRAES3BF177200040CFD_g, TRAES3BF091400110CFD_g, Traes_3B_3BF0CF5B8, Traes_2BL_CA9AD042B, EPlTAEG00000004956, Traes_4AS_056805E40, Traes_2DL_032E190D9, Traes_2DS_9430AAD52, Traes_2BS_6374BF6AC, TRAES3BF052800020CFD_g, TRAES3BF015500100CFD_g, Traes_2BL_453BA2709,
Traes_6AS_EA503E59F, Traes_5DL_E524657DB, Traes_5BL_BE938F58E, Traes_4AL_597C42552, Traes_7DS_B640FD7FB, Traes_2AL_639C0A939, Traes_7BL_A38105EC0, Traes_5DL_CE3474FC7, Traes_2BS_A5272B1A1, Traes_1DL_195329532, Traes_6AL_A70F233D4, Traes_7AS_DF1A913B7, Traes_7BS_5417D4F7B, Traes_4BL_576D0D6B9, Traes_3DS_0E27BC4BD, Traes_5AL_80878209A, Traes_5BL_41F9FAA36, Traes_4DS_E33550382, Traes_6AL_9F1F4A19A, Traes_4DS_C1AA363F7, Traes_2DS_724FFE15E, Traes_4DL_190DC558F, Traes_2BL_C834427B5, Traes_2AS_E5BEE3F4A, Traes_5BL_BBA83B81E,
Traes_4AS_9089F11EC, Traes_1DS_B2954347C, TRAES3BF043500040CFD_TG, TRAES3BF001100010CFD_g, Traes_2AL_BC55C480B, Traes_5BL_EC006AD0C, Traes_2BL_E798FED2F, Traes_4DS_D18C9802A, Traes_5BL_5B15F263C, Traes_7AS_01FC30BE1, Traes_6AL_FA5BEA383, Traes_4DL_DAB148F8A, Traes_1DL_A17D0D20B, Traes_6DL_4BFF8044C, Traes_1AL_1FFE39A20, Traes_1AL_D4634EE31, Traes_7AL_E287CFFC5, Traes_7AS_59F39D24C, Traes_4BS_A6580A2A2, TRAES3BF089600060CFD_g, Traes_4BL_0F2A1731D, Traes_4DS_AAA25A43E, Traes_7AS_6BF0071BA, Traes_4DL_F87A51A01, Traes_1BL_A30781904,
Traes_5BS_8D0EB1F46, Traes_5DL_51AF771E9, Traes_3DL_0284E68CC1, TRAES3BF020200040CFD_g, TRAES3BF012200030CFD_g, Traes_4DL_C3044FB58, Traes_2DL_F714CB6DF, Traes_7AS_B8B7D3BF9, Traes_2AL_2655769B3, Traes_1AS_0E5E124B1, Traes_6AL_2CA7515B31, Traes_1BS_4385A88DE, Traes_1BL_BD71E8A4C, Traes_7AL_F0A57C0C2, Traes_4AS_38D82BF55, TRAES3BF091200110CFD_g, Traes_2BL_AAE459B6E, Traes_5BL_0CD2D0CDB, Traes_1BS_F9CD7A3EF, Traes_1AS_B10C8CD12, Traes_4DL_A4E45D9ED, Traes_5AL_E11102EB5, Traes_4DL_E8931FEBE, Traes_3AS_AAA495D32, Traes_7DL_26A2F4353,
Traes_6AL_91A42CFE5, Traes_4AL_59F4BA211, Traes_2DL_8759F5993, Traes_7DL_538583735, Traes_5DL_6B7B4772F, Traes_2BL_32439B4F3, Traes_1AS_48275B0D9, TRAES3BF113400140CFD_g, TRAES3BF043100030CFD_g, Traes_1AL_84EC3F1F6, Traes_2AL_EE95E4780, TRAES3BF020100090CFD_g, Traes_1BS_D4341A976, Traes_1BL_B7652D772, Traes_4BS_F33D018DA, Traes_2DS_F947457A4, Traes_4DS_F8FC0C699, Traes_4DL_19DC0CA31, Traes_1BL_DE5F194E1, Traes_1AS_607C80F16, Traes_2AL_34BE511E9, Traes_1AS_2814AC9A2, Traes_5BS_69B7E10DB, Traes_3DL_1419C0BFE, Traes_4DL_6CBA19E86,
Traes_5BL_FD042A23E, Traes_2BL_C1D1054B1, Traes_5BL_234DD451E, Traes_2DS_87661693E, Traes_5BL_EC11CEF6F, Traes_6AS_3DD074B5D, Traes_5DL_167F3C3CA, Traes_3AS_9E9E6ADCA, Traes_5DS_4F348B3E1, Traes_3B_106795328, TRAES3BF113700010CFD_g, Traes_1AL_9F55E5AF3, TRAES3BF032700080CFD_g, Traes_2DS_6DAA1DD8D, Traes_2DS_24FCB5AC7, Traes_5DL_DD8FA0F7A, TRAES3BF248400020CFD_g, TRAES3BF108600040CFD_g, Traes_2BL_C6E469DAF, Traes_6BL_5E211AB35, Traes_6AL_4993AAEA7, Traes_2BL_9B5B143CC, Traes_1AS_E0769FDD0, Traes_2DL_9E060D0BB, Traes_3DS_ECB844CBC,
Traes_2BL_4FF9C2481, Traes_1AS_0B93DEE0B, Traes_6AL_F1B828A1F, Traes_4BL_2B69C3037, Traes_2DS_882824CAE, Traes_2BL_BFA75D761, TRAES3BF276100070CFD_g, TRAES3BF001900040CFD_g, Traes_1BS_19CAD4E6A, Traes_1DS_571BDA15D, Traes_5DL_8B266EC63, Traes_1BL_638FCBE65, Traes_6AS_1E524A2D6, Traes_5BS_5361C483D, Traes_2BL_B347A3B82, Traes_3AL_2A8D2B5E9, TRAES3BF082500070CFD_g, Traes_1DS_346A34A43, Traes_2AL_1B2CC9926, Traes_4DL_8C572B927, Traes_1BL_80F83E588, TRAES3BF083000230CFD_g, Traes_7DL_E50399EE1, TRAES3BF028000010CFD_g, Traes_1DS_DCE101DDA,
Traes_4AS_E123EBEB1, Traes_6AL_E07B40D77, Traes_2AL_F360E3FE3, TRAES3BF168900060CFD_g, Traes_6DL_C0148F723, Traes_4AS_D35C2744B, Traes_4BS_4E5E7AD55, TRAES3BF052200030CFD_g, TRAES3BF050800080CFD_g, Traes_1AL_3C796C3D3, Traes_4AL_A8F6DFDF9, Traes_4DL_B10644C53, Traes_1AL_9C65B349F, Traes_1AL_6BB0848B9, Traes_7BS_E4E1FAA96, Traes_7AL_226028C17, TRAES3BF031900020CFD_g, Traes_3B_1396EA938, Traes_4BS_D62C37689, Traes_6DL_E32E79B84, TRAES3BF151900030CFD_g, TRAES3BF030100040CFD_g, Traes_2BS_CE129FE6C, TRAES3BF084900080CFD_g, Traes_5DL_95E144096,
Traes_5BL_E38EF34AC, Traes_7DL_E82F3FAE6, Traes_5AL_3AC102570, Traes_1BL_174FF6A2B, Traes_3B_0A27A32B2, Traes_6BS_AE1AA3997, TRAES3BF031900050CFD_g, Traes_2BS_757213F07, Traes_5DS_D0B07B188, Traes_3DL_6BFD1C3F0, Traes_5BL_F6A325D18, Traes_7AS_54E479076, Traes_2AL_572A80DCF, EPlTAEG00000001960, Traes_2DL_BC053DFBB, TRAES3BF024100070CFD_g, Traes_4DL_072A60BDA, Traes_5BL_E7FF6CA4A, TRAES3BF034800070CFD_g, Traes_7AL_D4F3CA9A0, Traes_5BL_617D04FE9, EPlTAEG00000001797, Traes_5BL_C2F2B539C, Traes_5BL_2247AB348, Traes_6DS_0B368B45D,
Traes_6AS_DE48A94D8, Traes_6BL_18A3A5561, Traes_2DL_C9EA5D8F1, Traes_2BL_D5501D929, TRAES3BF091300120CFD_g, Traes_2BL_1B2A85367, Traes_4AL_7B4A599EC, Traes_5BL_70C638A13, Traes_6BL_138BFF42C, Traes_1BL_1EA2E609D, Traes_4DL_1C83E15D3, Traes_7DL_1C33E7915, Traes_4BL_DD1D5D5EF, Traes_1AL_51CED3DBF, Traes_1DL_3C53E621A, TRAES3BF032900010CFD_g, Traes_7AS_64AE147D1, Traes_6AS_9E700E538, Traes_3AL_21A21E2CB, TRAES3BF091400050CFD_g, Traes_5DL_C2AF4643C, Traes_2BL_AFB41ECD8, Traes_6DL_7960654CF, TRAES3BF083200060CFD_g, Traes_1AL_B5E708C85,
Traes_1AL_E2E3A13E8, TRAES3BF032500080CFD_g, Traes_6BL_B140C1035, Traes_2DS_EB0408EB0, Traes_2AS_174193654, Traes_5BL_A64EEA2EE, Traes_7BL_A57BEB3D8, Traes_5AS_9EA753256, EPlTAEG00000009103, Traes_1DS_49F5D0192, Traes_4BS_691474F5B, Traes_1BL_9351EEDDF, TRAES3BF151800030CFD_g, Traes_1AL_EFFE695B8, Traes_5BL_EF3CE8FD3, Traes_2DS_C9412B8CF, Traes_2BS_C6941CC6A, Traes_2AS_79F3911EB, Traes_7BL_825BFF77C, TRAES3BF011100180CFD_g, Traes_2BS_BDC308FA2, TRAES3BF074300020CFD_g, Traes_1AS_7C15EE1DE, Traes_4AL_2A2E81E05, EPlTAEG00000006210,
Traes_7BL_93129C007, Traes_1BL_693AAEFE5, Traes_2AL_D3C8E5FC8, Traes_5DS_BDF5CCD6F, Traes_1AL_E04AE1B94, Traes_2DL_0DD946101, Traes_5BS_733454DB3, Traes_4AL_304857244, Traes_2DL_696F5FB8C, TRAES3BF000900040CFD_g, Traes_2AS_C9553D8C2, Traes_5BS_4AF7C9EC5, Traes_4DS_8CB82F08D, Traes_7AS_F9A16EC34, Traes_7AL_ACBD8E187, Traes_4DL_0913AEE2D, TRAES3BF064600010CFD_g, Traes_3DS_C0DC722C2, Traes_2AS_E6E3B4B88, Traes_1AL_FACE446EE, TRAES3BF061100140CFD_g, Traes_3AL_74335C8E1, Traes_5DS_1DD805DCE, TRAES3BF107700030CFD_g, Traes_1BL_DF1807D97,
TRAES3BF103700010CFD_g, Traes_4DS_20954D32D, Traes_6BL_98F3C9404, Traes_5BL_93C801F2F, Traes_1AS_FBD1793BD1, Traes_2AL_E3BA2ABE8, Traes_4BL_79FDAA123, Traes_1DL_3C9E2C9B6, Traes_5BL_6AED8A71F, Traes_2BS_88623CD6C, Traes_6AS_4BFE9C402, Traes_6AS_48B701BB41, TRAES3BF089300150CFD_g, Traes_7DS_BE9F3B065, Traes_2BL_DA060E328, TRAES3BF038400040CFD_g, Traes_2BS_A32EBDF2F, Traes_1BS_417F1AF37, Traes_1AS_D4B055319, Traes_2AL_4678F671E, Traes_4AL_DC7AE79F3, Traes_1BL_4B39056D7, Traes_7DS_88A172ADB, Traes_3DL_C3C99E41D, Traes_6DL_5B1B3211E,
Traes_2DL_A580C4902, Traes_4BS_D2841A74E, Traes_4BS_06A528D27, Traes_6DL_BC09F297D, Traes_2BS_91FAA3304, Traes_1BS_7E32EEF76, Traes_6DS_79BC66C99, Traes_6DS_0077155BE, TRAES3BF087400010CFD_g, Traes_5BL_314DB6C5F, Traes_1AS_65AA58A5E, TRAES3BF029100010CFD_g, Traes_5DS_1179BC0C3, Traes_5BL_D88C595191, Traes_7AS_D6415CA11, Traes_1DS_5D3ACE9A3, TRAES3BF272900040CFD_g, Traes_4AL_52C5B673D, Traes_2AS_E05EC6605, Traes_1AL_D9317D9FC, TRAES3BF111700120CFD_g, Traes_4BS_52C600E49, Traes_7AS_9122DBC44, Traes_4AL_A3F617305, Traes_4DL_8883F7012,
Traes_4DS_51F942BCB, Traes_2BL_DEDF6F43D, Traes_5AL_3B1FFF708, Traes_7DS_6A9DE4CB5, Traes_1BS_1D04E554C, Traes_2BS_5271059D2, Traes_3AL_140B829CB, Traes_6AS_F489CFAC9, Traes_1DL_FB3A0C605, Traes_5BL_9D7ABCE22, Traes_6BL_424105346, TRAES3BF144700020CFD_g, Traes_4DL_036EB9067, Traes_3AS_47EF0A15F, TRAES3BF044400030CFD_g, Traes_6DS_EAB8901AD, Traes_1AL_7A2072713, Traes_5DS_2C59372F8, Traes_3DL_C58A4AB9C, Traes_5BL_97E563E6B, Traes_4DL_BC7EB3851, EPlTAEG00000008903, TRAES3BF006300070CFD_g, Traes_1BL_0BA32E51A1, Traes_1AL_89CDFD092,
Traes_5BS_ECA9983E8, Traes_2AS_D79A0E837, Traes_2DL_EED10DA50, Traes_7DL_99D814AF3, Traes_4BL_E0ABA8471, Traes_2DS_B45446E6B, Traes_2AS_5EC2D7F6E, Traes_5BL_BA20DE6DD, TRAES3BF080100080CFD_g, TRAES3BF106100040CFD_g, Traes_5BL_FFE442D18, TRAES3BF073600130CFD_g, Traes_7BS_1F3BC5040, Traes_3DL_DB5B139E5, EPlTAEG00000000902, Traes_6AS_DFA1221D5, Traes_4BL_FC1900182, Traes_4DL_A84FCBEF8, Traes_5BL_CE86730FB, Traes_2AL_3B49FB6D4, Traes_4BS_59D17E23D, Traes_5DL_3F7194771, Traes_4AS_DCDB8DD65, Traes_1BL_2749798AC, Traes_2BL_DE27FF7DC,
Traes_1DS_F17479940, Traes_5DL_0D8BB1DD6, Traes_4BL_DB9525755, Traes_6BL_1A31159F3, Traes_4DL_170090746, Traes_5AL_65FC8CBE2, Traes_7DL_930094B08, Traes_4BL_1DC0E1970, Traes_6AS_EBFB2D20D, Traes_2BS_105FD3F08, Traes_2BL_BEFA08E9D, Traes_6DS_9BA9DDFBC, Traes_1BS_0F6319D01, TRAES3BF020200060CFD_g, Traes_5AS_63DB5E84D, Traes_2DL_620E5D504, Traes_1AS_5CB1B76C7, Traes_6AL_0A487FC86, TRAES3BF067800070CFD_g, Traes_5DS_D863512AE, TRAES3BF087800010CFD_g, Traes_6BS_8A5373D5D, TRAES3BF021300040CFD_g, Traes_4DL_3BD6C6CF9, Traes_5BL_2C0792D10,
Traes_2BS_8D4C0F27A, TRAES3BF024300160CFD_g, Traes_6AS_0CD8379D0, Traes_6DL_A3E5F9D7C, TRAES3BF019000030CFD_g, Traes_7DL_303249AE4, Traes_5AL_0ECDD86DC, Traes_4DS_5C97A5F91, Traes_2AS_17046D640, TRAES3BF113300080CFD_g, Traes_2BL_94804DAEE, Traes_7DL_FAF39AEBB, EPlTAEG00000000887, TRAES3BF008800030CFD_g, Traes_5BL_AA9CE8468, Traes_5AL_20C3BAC0A, Traes_5DL_97788E63E, EPlTAEG00000003427, Traes_4BS_B7583C9C0, Traes_6AS_8A64E10D0, Traes_3DS_3F8BFB9F5, Traes_3AS_ABF6FCBC8, Traes_6AL_557F07059, Traes_1DL_09CC1A3BF, Traes_7AS_0F87AEFB8,
Traes_2AL_57FC9AD0A, Traes_3DL_9BEB04F72, Traes_6AL_B41FCBCBB, Traes_2BS_A9EEC65CD, Traes_2AS_9A3F73BE3, Traes_4AL_27F54162C, Traes_5DL_DFE47E78E, Traes_1DS_666D2B6FF, Traes_3AL_A066DC175, Traes_4AS_F10530F6D, Traes_1DS_F69AA50CA, Traes_1AS_A5202F273, Traes_5AL_7D7DEF211, Traes_6DL_13EE30C41, Traes_6AL_592B4210A, TRAES3BF077500050CFD_g, Traes_6DS_AB7B103E6, Traes_1AS_CDD1E3AD2, Traes_4AL_3B6AE8442, Traes_1AS_58D6163B9, Traes_1BL_82C642BA0, Traes_3AL_294877B24, Traes_2AL_CADDB1089, Traes_5DL_2919A4EC9, Traes_2DS_CC72B52A8,
Traes_1DS_B079511CF, Traes_2AS_F5D9E6F7B, Traes_7BL_8C67B476B, TRAES3BF031900080CFD_g, Traes_1BL_65369F9A4, Traes_4DS_835BD1C12, Traes_3AL_DCC2E1DB4, Traes_1BS_CF75D4172, Traes_6BL_CE9FF206C, Traes_6DL_3BF4523A7, Traes_5DL_B623328B1, Traes_2DL_90FD824E7, Traes_2AS_676E60E7F, Traes_7DL_1AD89280A, Traes_6DL_110BE5A52, TRAES3BF090400050CFD_g, Traes_2AL_4909F75E6, TRAES3BF093200080CFD_g, Traes_5AL_5FACAB619, Traes_2BL_2A98E7B29, Traes_2BS_01B85B617, Traes_6AL_01DB61EF6, Traes_2BL_B2811EA531, Traes_1BS_4073CE3DB, Traes_2AL_B58ED6E9C,
TRAES3BF057600030CFD_g, Traes_5DL_A447C5595, Traes_1AS_22D30F759, TRAES3BF072400180CFD_g, Traes_2BS_4F464B99D1, Traes_7DS_25F65F2AB, Traes_4DL_E3750324A, Traes_5DS_0C9500F2D1, Traes_5BL_CB4EED072, Traes_4AS_6C236D93D, Traes_7DS_3D79F52C6, Traes_6AS_F7B50CFC6, Traes_6AS_3470A0E8E, Traes_2AL_CB8D989DF, TRAES3BF076800010CFD_TG, Traes_6AS_F5877F335, TRAES3BF089200010CFD_g, Traes_5BL_29ED53259, Traes_5BS_D6E6B5B93, Traes_2BS_23097C174, Traes_2DS_866B946B5, TRAES3BF024600060CFD_g, Traes_3AL_45BE2A083, Traes_5BL_ED3D8AC16, TRAES3BF089300070CFD_g,
TRAES3BF176000010CFD_g, Traes_4DS_36751E868, Traes_3AL_0FF2B47AC, TRAES3BF038300110CFD_g, Traes_7AS_B4CECAD1A, Traes_4BL_B25B3CE48, Traes_3DS_6F159E857, Traes_3AS_18CE7EE6C, Traes_5BL_D0D2C74E9, Traes_6DS_2F56AA4F3, Traes_7DL_65EC01395, Traes_4DS_516CB8861, Traes_2BL_CFABAA335, Traes_5BS_CE5746B51, Traes_2AL_57C9471E6, Traes_7AL_E55526D7C, Traes_6DS_D8300E50E, Traes_5DL_5C1B64624, EPlTAEG00000000428, Traes_2AS_ECE7AB0F6, Traes_4DS_D196094A6, EPlTAEG00000008215, Traes_5DS_82EE2BEBC, TRAES3BF010400030CFD_g, Traes_7AL_9F3DA9A7D,
Traes_3DL_FFEDC8D38, Traes_7AS_AE277A1F3, Traes_2BS_A17045AA9, TRAES3BF056300010CFD_NCG, Traes_2BS_87944581C, Traes_1AS_C9592E55E, Traes_2DS_10A67CFD4, Traes_6DL_BB741D45B, Traes_3AL_09AAE72B4, Traes_7DL_6D797FC981, Traes_1AL_4273DEC3A, Traes_7AL_4420DA0E0, Traes_1AL_EBE554242, Traes_5DS_C4C3DA99A, Traes_4BS_E01447688, TRAES3BF091400250CFD_g, TRAES3BF072500150CFD_g, Traes_2BS_780D3758D, Traes_4DL_8E7469C17, Traes_2AS_6B87503C9, Traes_5BL_1B837AF65, Traes_1DS_4327D29C9, Traes_7BS_ECFCF6B77, Traes_4AL_BC16B7AE0, Traes_5BL_13B5BB344,
Traes_5BL_8C053ABF4, Traes_3B_D0FE7D42B, TRAES3BF138500010CFD_g, Traes_2BS_8FD119B13, Traes_3AS_F65BE266E, TRAES3BF040500020CFD_g, TRAES3BF103800010CFD_g, Traes_2AL_3612952FF, Traes_5BL_19F72427D, Traes_6DS_2B2F9C290, Traes_5BL_7418E612E, Traes_5BS_3A28D084B, Traes_7BL_7B9EE4413, Traes_2DL_55A36AA24, Traes_6AL_8EAF9EFE2, Traes_7AS_2AAF32566, TRAES3BF060500050CFD_g, Traes_2BS_06CB46BEF, Traes_2AL_8ECB0467C, TRAES3BF156000030CFD_g, Traes_2BL_E96E50135, TRAES3BF080600010CFD_g, Traes_2DL_47EC1ED29, Traes_5BL_082C825BB, Traes_4BL_7E7AA4C63,
Traes_7AL_82AF58D4C, Traes_5BL_01C75B9B9, TRAES3BF049800010CFD_g, Traes_5AS_4A059C548, Traes_1AL_A4A3A0A19, Traes_2BL_7141904F2, Traes_7DL_5D968714F, Traes_4BL_6C6C136B7, Traes_4BL_90B17241E, Traes_6DS_906717384, Traes_2AL_8DDC25C86, Traes_1AL_E9BA105D1, Traes_7AL_39C09F160, Traes_5BS_A08E0AF36, Traes_6AL_D11B1B132, Traes_4DS_57F2E371B, Traes_4BS_8C6ADCEDA, Traes_7AS_B261ECC85, Traes_1DL_04628B1091, Traes_4BS_071E8AD4C, Traes_7AL_31F62D142, Traes_1BL_0FD62B7F8, Traes_1DS_C6A3C1012, Traes_7AS_96CEAC192, Traes_1AL_BF8F944292,
Traes_5BS_65843C3D8, Traes_2BL_1C9C425E7, Traes_4BS_44D6A84D9, Traes_4BS_253B1C28D, Traes_7DL_7CAF8712F, TRAES3BF016200160CFD_g, Traes_6DS_9D36E03C6, Traes_1BL_B8857C721, Traes_6AS_CB80AF5D2, Traes_3DL_1825C1F9E, Traes_2BL_5EC87471C, Traes_1BL_352C2D68D, TRAES3BF008500120CFD_g, TRAES3BF093700120CFD_g, Traes_1AL_86739A2DD, Traes_2BS_C6941CC6A1, Traes_5AS_9834DA93B, Traes_6AL_25DDB261E, Traes_7DL_62ED0C2D9, Traes_4AL_19EFE5ECC, Traes_2AS_5A8A369CB, Traes_2BS_7D0EA7319, Traes_7DL_DB1791C8A1, Traes_1DL_56B4FAEE9, Traes_2AL_B36E3E2FB,
Traes_7AS_884E046B9, Traes_5BL_95A62AF56, Traes_6DL_D3EA19F4E, Traes_1DL_EFF35D8EA, TRAES3BF076900060CFD_g, Traes_4AL_ADE3588FA, Traes_2DL_93867FC79, Traes_3B_90F2B79E9, Traes_2DL_D523361C9, Traes_4DL_970CF8F24, Traes_4AL_8B074D0DF, Traes_6BL_BEA7F3D35, TRAES3BF100000030CFD_g, Traes_3DL_044EF9E7B, Traes_3B_348D235D0, EPlTAEG00000006828, Traes_7DL_4AE7B284F, Traes_3DL_FB362CB59, Traes_5BL_C0CF6A069, Traes_2AL_161C436B4, TRAES3BF151500010CFD_g, Traes_2AL_45653B80E, Traes_5BL_C02570726, TRAES3BF050300050CFD_g, Traes_6DL_8220431F0,
Traes_6AS_32287EA71, Traes_1AS_5317928F1, Traes_6AL_92682686B, Traes_6BL_F7B1410FB, TRAES3BF070400020CFD_g, Traes_2AL_F6B9E585E, TRAES3BF023900060CFD_g, Traes_1AL_129C9926A, TRAES3BF114600080CFD_g, TRAES3BF039600010CFD_g, Traes_2DS_2EC803D72, Traes_6AS_80A7B44EA, Traes_6BS_C4E87D47A, Traes_2DL_06370236B, Traes_6DL_6ACC2BB43, Traes_1DL_E219BD119, Traes_2BL_5E8988E69, Traes_3B_567636981, Traes_4DS_AFB45548E1, Traes_5DL_4E8DD7C5F, Traes_4DL_E36DAA2A0, Traes_4BL_0880EC1ED, Traes_4BL_9143AD1A4, Traes_6DL_AAC9412D0, Traes_5DS_BB37DD47C,
Traes_4AL_D68C91D54, Traes_1AL_F20F2F715, Traes_5DL_78FF894AC, TRAES3BF104200040CFD_g, Traes_4AS_FA7E65184, Traes_3B_D6938FD32, Traes_6AS_621033E52, Traes_4BS_11DDF29B31, Traes_7DL_494ABF105, Traes_5DL_9FFE6EE521, TRAES3BF074300030CFD_g, Traes_4DS_041CECF9D, Traes_4BL_F1801E768, Traes_2AL_9875D25B3, Traes_5DL_3BFBC7706, Traes_5DL_191C18950, Traes_5DS_1343D5F09, Traes_7AL_BEB29CE7C, Traes_2AL_7E818894E, Traes_6DL_18FD1D21F, Traes_4BL_973E6500E, Traes_5BL_D558B7306, Traes_6DS_50AE0D0A6, Traes_5DL_034CABEFD, Traes_6AL_6E912E340,
Traes_7DS_B5DF4096E, EPlTAEG00000002292, Traes_7BS_EC1989694, Traes_4DS_C6460533E, TRAES3BF128700050CFD_g, Traes_6DL_080D71070, Traes_1DS_65C1FDCD8, TRAES3BF155100030CFD_g, Traes_2BL_FF95C145D, Traes_5BL_1F86D5E7C, TRAES3BF016800080CFD_g, TRAES3BF022100050CFD_g, Traes_2BS_B8E7189CF1, Traes_2DL_DF7B995C9, Traes_7DL_3744030D21, TRAES3BF024300140CFD_g, Traes_4BL_12E89CEF4, Traes_2DS_538378717, Traes_5AS_8A0E6E7AD, Traes_2AL_4648E752E, Traes_2AL_00C4630F8, Traes_4AS_27D390988, Traes_6AS_0F9042D13, Traes_6BL_6C90FED32, Traes_1AL_80ED86D17,
Traes_1BS_ABE8596C8, Traes_1BS_613E9DBA6, Traes_2BS_98B94C55D, Traes_2AL_62F9801AE, Traes_4DL_19620E86D, Traes_2BS_3A723B425, Traes_1BL_CE8B8C5A8, Traes_6DL_D71D8EDE8, Traes_4AL_5AA1DFD55, Traes_2BL_4618D6246, Traes_4DL_C0514DDDF, Traes_4AL_925E5A9C4, Traes_5DL_BA6A0FC20, Traes_5BL_C02AFB6C4, Traes_6BL_DF463539C, Traes_1AL_7CA10952F, Traes_7DL_37DF5AB16, Traes_5AL_85FCAA187, Traes_1AL_C28C57B76, Traes_7DS_37C02E94C, Traes_3B_417C305B3, Traes_2DL_BDA92AA98, Traes_4BS_9E371CAC8, Traes_4DS_E118A77DD, Traes_1DL_CE7500708,
Traes_1AS_180C8DF63, Traes_4BL_542B20792, Traes_1BS_D9A78E698, Traes_2BS_9D8F265EC, TRAES3BF032700020CFD_g, Traes_6DS_7979B425D, Traes_7DL_44914B398, Traes_3AS_0B76F7490, Traes_1BL_F6FEB6636, Traes_4BL_ED784C599, Traes_6DL_F9179CEF0, Traes_6BS_4B763762E, Traes_7BL_1C9120083, Traes_5DL_BCEFD69DA, TRAES3BF092000150CFD_g, Traes_1AL_A66077D07, Traes_5BS_3F0858806, Traes_5DL_ECC866A4B1, Traes_7AS_AC1EE309F, Traes_1AL_60B57FD46, TRAES3BF021600160CFD_g, TRAES3BF021600010CFD_g, Traes_5DS_E5971A8AB, Traes_1DS_82588CE15, Traes_1DS_20D6E2B0D,
Traes_7AS_361948FAD, Traes_6BL_7462E6F9B, Traes_7BL_9010A2AC1, Traes_4BS_AF7E1097C, Traes_2DL_39DEEB8E6, Traes_7AS_7CB882E81, Traes_6AS_6DE9185A5, Traes_1BS_92EA1F290, Traes_2AL_09333829B, Traes_6BS_0207E6947, Traes_7DS_D9432246B, Traes_2AL_F4032DD1E, Traes_2BL_31BA4BD04, Traes_5DL_C92E862A2, Traes_3AS_F0DA553C21, TRAES3BF020400010CFD_g, Traes_4AS_53C6E4470, Traes_2DL_E148EE533, Traes_1BL_87D534EBA, Traes_4BS_5D41A789A, Traes_1AS_8B624F2DA, TRAES3BF105300090CFD_g, Traes_2AL_834212646, EPlTAEG00000007809, Traes_2DS_73D197461,
Traes_2DL_BDD8E89F3, Traes_5AL_CBB3EE721, EPlTAEG00000007075, Traes_3AS_A9F3BB2A9, Traes_3DS_A18CC4913, Traes_6AL_E04FE9698, Traes_7BS_17B99F895, Traes_1AL_25213C9D3, Traes_6BL_139ECC554, Traes_3B_470630BAA, Traes_5BL_94612A973, Traes_2BL_2BE05F104, Traes_2BS_CD1CFEF90, Traes_5BL_8BB3FD9A1, Traes_6BS_712D07EA7, Traes_4BL_32F50466D, Traes_4BL_FF651AB7D, Traes_1DL_E0447D170, Traes_5AS_A977349961, Traes_7DS_952325CE0, Traes_7DL_9EFA6E500, Traes_4BS_C0973D1DA, Traes_4DL_041C07862, Traes_1AL_ABEA95ABE, TRAES3BF029000030CFD_g,
Traes_5BL_07C33038A, Traes_5BL_A82E5C73D, Traes_7BL_CEFC830AA, Traes_6AS_48D32BD2E, Traes_7DL_06785BEE8, TRAES3BF097300010CFD_g, TRAES3BF041100030CFD_g, Traes_4AS_D43EFA6C1, Traes_6AL_F41C5CE24, Traes_3DL_A515D882E, Traes_2BL_01653F335, Traes_4BS_C991EEFCA, Traes_7AS_813C8008A, Traes_2DL_9D82DB947, Traes_7BL_ED1FFFC7A, TRAES3BF079200060CFD_g, TRAES3BF084900060CFD_g, TRAES3BF013000050CFD_g, Traes_2AL_5DE3BA456, TRAES3BF054700010CFD_g, Traes_2BS_FF8887BE5, Traes_2AS_656B68D08, Traes_1DS_1BE7230F5, Traes_4BS_9CF0B2235, Traes_5BL_53D9B9762,
Traes_2DS_D914779EA, Traes_6DL_164671C3E, Traes_4BS_E4A6170E2, Traes_1AL_21E560AE2, EPlTAEG00000004827, TRAES3BF081500010CFD_g, EPlTAEG00000001436, Traes_2AL_590A9CD7A, Traes_7AL_A3E22A171, TRAES3BF083000150CFD_g, Traes_2AS_45715D804, TRAES3BF041600020CFD_g, Traes_4DS_F05A05733, TRAES3BF068500040CFD_g, Traes_6DL_3945FC9B7, Traes_5DL_BE801C3B3, Traes_5BL_6553583DE, Traes_5DS_48DF67A53, Traes_5BL_4456AA899, TRAES3BF069600220CFD_g, Traes_6AL_628DE412B, Traes_2DS_077D34EEB, Traes_1BS_8BD3F7097, Traes_4DS_50708AF98, Traes_2AS_66BFD95D4,
Traes_3AL_40890E118, Traes_2DS_CA8BBFA52, Traes_2BL_EAFC5CF3D, Traes_1AL_7D3D7207A, Traes_2BL_DA9B9D20B, Traes_5BL_1F38B9D05, TRAES3BF087800030CFD_g, Traes_6AS_ACCBA9D69, Traes_2BS_642456434, Traes_1DL_61EFB9D44, TRAES3BF074300070CFD_g, Traes_1BS_4EC3C5842, Traes_5DS_BA7E261CF, Traes_7AS_7320C1782, TRAES3BF024200070CFD_g, Traes_3AS_037A9F394, Traes_5DL_DDCD2701D, Traes_5DL_46BA5560E, TRAES3BF076300080CFD_g, Traes_2AS_9095E0ACC, TRAES3BF275200010CFD_TG, Traes_5DS_48052B9FC, Traes_5BL_D4E7387C9, TRAES3BF077200010CFD_g, Traes_2BS_2639B4B18,
TRAES3BF045200020CFD_g, Traes_2DS_31D0B7129, Traes_2AL_158F8EE88, TRAES3BF113400040CFD_g, Traes_5DL_16E4E263A, TRAES3BF037800060CFD_g, Traes_2BS_D435A8999, Traes_2DL_69512CA6E, TRAES3BF097300060CFD_g, Traes_1DS_F06412EB7, Traes_5AL_865411218, TRAES3BF066700060CFD_g, TRAES3BF076800030CFD_g, TRAES3BF279600050CFD_g, Traes_1AL_650719210, TRAES3BF058100020CFD_g, Traes_1AL_03AFAB189, Traes_5BL_5082542FB, Traes_1AS_B437C35BD, Traes_7AS_0C5AE05BA, Traes_4AL_B8A5D432E, Traes_2BS_D4EBD9C6E, TRAES3BF078300040CFD_g, EPlTAEG00000007931, TRAES3BF048800010CFD_g,
Traes_5DL_C1BAD23DD, Traes_5BL_793B7D4F2, Traes_1DS_CFB76CDD4, Traes_2DL_7D96B3CBF, Traes_7AS_9C84615EC, Traes_5DL_D418E8B7D, Traes_1AL_DA243499C, Traes_4DL_7CB8EC5A8, Traes_1DL_946226A41, Traes_2BL_082F3D318, TRAES3BF082800120CFD_g, Traes_2DS_B5B10C911, Traes_1BL_967ACD44C, Traes_6AS_34B9AB1E2, Traes_7AL_65EAA4F5F, Traes_1BL_C1E5BBED1, Traes_7BL_6729064F1, Traes_4BL_A33060036, Traes_6DL_3925E5524, Traes_5BL_F05A47528, Traes_2AL_8852FB229, Traes_4BS_15214E5A9, TRAES3BF087800020CFD_g, Traes_2BL_D8A704DEC, TRAES3BF021600090CFD_g,
TRAES3BF072500020CFD_g, Traes_2DL_9D04E28C3, Traes_1BS_B61F8895C, TRAES3BF074800030CFD_g, TRAES3BF071900020CFD_g, Traes_3AL_AB46AAE27, Traes_3AL_18A6B6ED8, Traes_4BL_1A59E90E2, Traes_6DL_07FE24440, Traes_4AL_DEF671AF7, TRAES3BF066000100CFD_g, Traes_4DL_A15D3AA00, TRAES3BF107700040CFD_g, Traes_4AS_7FAF13F3B, Traes_6AS_7252E5696, Traes_5BS_C460CEDFB, Traes_4BS_71F1DD8F1, Traes_2BL_0CC943834, Traes_4AS_CB3F89616, Traes_4DL_7C74E07E7, Traes_5DL_195E7FFEF, Traes_4AL_BFD24A892, Traes_3B_D5B75C890, Traes_5BL_DF35BE5AD, Traes_4BS_A3D3F5C3C,
Traes_2BL_232B84604, Traes_1AL_7EA7390C0, Traes_5DL_5102E4BB3, Traes_4BL_30200D1CC, TRAES3BF176500020CFD_g, Traes_1BL_7D3BEB0D8, Traes_2AL_33677DEF5, Traes_1BL_839B991FC, Traes_5DL_3C9B69EA2, Traes_1BL_4D5B117F1, EPlTAEG00000007938, Traes_7AS_4C254E892, Traes_2DS_F35F6E2ED, Traes_3AS_7B3607CB5, TRAES3BF066100010CFD_g, TRAES3BF137200040CFD_g, Traes_7AS_7C67B7A93, Traes_1BL_FF75C5412, TRAES3BF082100130CFD_g, Traes_6DL_2A8470A5D, Traes_1DL_CC664F4B6, Traes_4DS_5D2068E05, TRAES3BF091900070CFD_g, TRAES3BF100300010CFD_g, Traes_5DL_19CF37E84,
Traes_5BS_F6A325D18, Traes_2AL_43496C3C5, Traes_6AL_6C4333ACF, Traes_3DL_0F9BF7CDD, Traes_2BL_C6263F179, Traes_5AS_99B2D0847, TRAES3BF011700040CFD_g, Traes_2AL_2CF8D0BCE, Traes_5DL_FB7CD2C4E, Traes_5AL_3AA4476D6, TRAES3BF024100110CFD_g, Traes_1BS_4C3003BC5, Traes_5BL_34FB1D39C, Traes_7DS_560C3917F, Traes_6AL_2C6471F13, Traes_2BL_E14BABA16, Traes_4AS_3CEF75BC8, Traes_4BS_2EF28EDA6, TRAES3BF172000020CFD_g, Traes_7AS_90DEFF0A2, Traes_5AL_5A2A6E1FF, Traes_2AL_0FD8B0953, Traes_4DS_4A459C4D3, Traes_7DL_25D73C4EE, Traes_4DS_9887C5315,
Traes_6BL_B31B1C1BF, Traes_5DL_18AEB1016, Traes_4BS_BDB56BC90, Traes_4DL_1EA1CB86A, Traes_2AS_0FC9FEDB5, EPlTAEG00000006016, TRAES3BF029700080CFD_g, Traes_4DL_DB910AB91, Traes_2DS_7146B6135, Traes_4AL_C56125840, Traes_1DS_EF905F915, Traes_6DL_CE6D0377D, Traes_5DL_D8CE6E24C, Traes_2BL_45604F6DA, Traes_5DS_CE25AFF05, Traes_4AL_0B707A57D, Traes_7DS_18AAE7AA4, Traes_1BL_1CF463AA5, Traes_7DS_97EE582D5, Traes_2BL_E31767B4E, Traes_2DL_89A183E4A, Traes_4AL_1DD720D50, Traes_4DL_C424EC0B1, TRAES3BF045500340CFD_g, TRAES3BF073300090CFD_g,
Traes_3DL_564FE4223, Traes_3DL_7490807F4, Traes_1BS_7666D5C68, TRAES3BF053500020CFD_g, Traes_5DL_250BD018F, Traes_3B_A3E263CF3, Traes_6DL_9FA2A65AB, Traes_2BL_7C977F6A4, Traes_6DL_A051926FC, TRAES3BF078700020CFD_g, TRAES3BF093900020CFD_g, Traes_7DS_CABE66833, Traes_6DS_4C3311ED3, Traes_4AS_4EC8658B4, Traes_1BL_D3603ED49, TRAES3BF077600100CFD_g, Traes_6BS_6098E9514, Traes_7AS_FDAB4F643, Traes_5BS_5F964C9F1, TRAES3BF080100170CFD_g, TRAES3BF037000010CFD_g, TRAES3BF096700020CFD_g, Traes_4DS_747D5D3CA, Traes_3AS_5A6A8504E, Traes_5BS_285F47541,
Traes_5DS_63FCA0558, Traes_6AL_41C57BD86, TRAES3BF093700050CFD_g, EPlTAEG00000001057, Traes_7DL_C203DF866, Traes_2AS_473FC3A24, Traes_6DS_10AF3149F1, Traes_6DL_9EAD67179, Traes_2BS_CD41D9B05, TRAES3BF168400250CFD_g, Traes_1BS_BB865E27A, Traes_5BL_F2190AA07, Traes_4AL_F8C0D1431, Traes_5DL_1F716B9F5, Traes_2DL_099F54442, Traes_2BS_05C0FEB08, Traes_6DL_EE9625E89, EPlTAEG00000008610, Traes_4DL_E1D3D3195, TRAES3BF016900030CFD_g, Traes_4BS_DB311A01B1, Traes_4DL_EF1CA6705, Traes_5DL_1FF6005E4, Traes_7AS_B39DF1E58, TRAES3BF051200090CFD_g,
EPlTAEG00000007699, Traes_5BS_41909E9B6, Traes_4AL_2E2679540, Traes_6AL_F41C5CE241, Traes_4AS_DC7D18A75, Traes_4BL_6F265221C, EPlTAEG00000007188, EPlTAEG00000000230, Traes_6AS_A2EAE01C1, TRAES3BF041600050CFD_g, Traes_5BL_D94855BE0, Traes_7BL_60FB3C2A2, Traes_5DL_76071BE38, TRAES3BF102200060CFD_g, Traes_4AL_E71877766, Traes_2BS_2EDCB210E, Traes_1BL_EC224654D, Traes_4AL_631CCA6F0, Traes_2DS_591A6879B, Traes_4BL_D92C1DF15, Traes_2DS_2B79DA93F, Traes_2BS_9C52B176E, Traes_1AL_B05A0D9BD, Traes_6DL_8D3AF7514, Traes_5AL_F0C82D6E2
